Organism: Deinococcus soli (ex Cha et al. 2016). Proteins placed by automatic annotation (unreviewed entries).

Sub-pathway: D-ribose 5-phosphate from D-ribulose 5-phosphate (non-oxidative stage)
Step 1 of 1: ribose-5-phosphate isomerase (EC 5.3.1.6). Genes: rpiA (SY84_02160, A0A0F7JL33)
  aldehydo-D-ribose 5-phosphate = D-ribulose 5-phosphate [RHEA:14657]

Sub-pathway: D-ribulose 5-phosphate from D-glucose 6-phosphate (oxidative stage)
Step 1 of 3: glucose-6-phosphate dehydrogenase (NADP(+)) (EC 1.1.1.49); glucose-6-phosphate dehydrogenase [NAD(P)(+)] (EC 1.1.1.363). Genes: zwf (SY84_03260, A0A0F7JSE8)
  D-glucose 6-phosphate + NADP(+) = 6-phospho-D-glucono-1,5-lactone + NADPH + H(+) [RHEA:15841]
Step 3 of 3: phosphogluconate dehydrogenase (NADP(+)-dependent, decarboxylating) (EC 1.1.1.44). Genes: SY84_11685 (A0A0F7JPV8)
  6-phospho-D-gluconate + NADP(+) = D-ribulose 5-phosphate + CO2 + NADPH [RHEA:10116]

Pathway: pentose phosphate pathway (carbohydrate degradation) in Deinococcus soli (ex Cha et al. 2016).
